Pathway: Glycine, serine and threonine metabolism - Paenibacillus glucanolyticus
KEGG pathway pglu00260
Organism: Paenibacillus glucanolyticus (Prokaryotes > Bacteria > Bacilli > Paenibacillus)
Derived from the reference map by orthology, which does not show that the pathway is active here.
Only part of this genome's gene assignments is listed here.
Class: Metabolism > Amino acid metabolism

Serine is derived from 3-phospho-D-glycerate, an intermediate of glycolysis, and glycine is derived from serine. Threonine is an essential amino acid, which animals cannot synthesize. In bacteria and plants, threonine is derived from aspartate.

Ectoine biosynthesis, aspartate => ectoine (module M00033, complete in this genome):
(1) L-Aspartate => 4-Phospho-L-aspartate. ATP + L-Aspartate <=> ADP + 4-Phospho-L-aspartate (R00480, EC 2.7.2.4). Catalysed by aspartate kinase: A3958_19055.
(2) 4-Phospho-L-aspartate => L-Aspartate 4-semialdehyde. Reaction R02291.
(3) L-Aspartate 4-semialdehyde => L-2,4-Diaminobutanoate. L-Glutamate + L-Aspartate 4-semialdehyde <=> 2-Oxoglutarate + L-2,4-Diaminobutanoate (R06977, EC 2.6.1.76). Catalysed by diaminobutyrate-2-oxoglutarate transaminase: A3958_06110.
(4) L-2,4-Diaminobutanoate => N(gamma)-Acetyldiaminobutyrate. Reaction R06978.
(5) N(gamma)-Acetyldiaminobutyrate => Ectoine. N(gamma)-Acetyldiaminobutyrate <=> H2O + Ectoine (R06979, EC 4.2.1.108). Catalysed by L-ectoine synthase: ectC (A3958_06105).

Further reactions:
  L-Aspartate 4-semialdehyde <=> L-Homoserine. L-Homoserine + NAD+ <=> L-Aspartate 4-semialdehyde + NADH + H+ (R01773, EC 1.1.1.3). Catalysed by homoserine dehydrogenase: A3958_16285.
  L-Aspartate 4-semialdehyde <=> L-Homoserine. L-Homoserine + NADP+ <=> L-Aspartate 4-semialdehyde + NADPH + H+ (R01775, EC 1.1.1.3). Catalysed by homoserine dehydrogenase: A3958_16285.
  Dihydrolipoylprotein => Lipoylprotein. Dihydrolipoylprotein + NAD+ <=> Lipoylprotein + NADH + H+ (R03815, EC 1.8.1.4). Catalysed by dihydrolipoyl dehydrogenase: A3958_20595.
  Glycine <=> L-2-Amino-3-oxobutanoic acid. Acetyl-CoA + Glycine <=> CoA + L-2-Amino-3-oxobutanoic acid (R00371, EC 2.3.1.29). Catalysed by glycine C-acetyltransferase: A3958_01490.
  L-Serine <=> D-Serine (R00589, EC 5.1.1.10). Catalysed by amino-acid racemase: A3958_04145.
  2-Phospho-D-glycerate <=> 3-Phospho-D-glycerate (R01518, EC 5.4.2.11, 5.4.2.12). Catalysed by 2,3-bisphosphoglycerate-dependent phosphoglycerate mutase: A3958_14395, A3958_26365; 2,3-bisphosphoglycerate-independent phosphoglycerate mutase: A3958_10530.

Other genes on the map:
  A3958_22715: glycine cleavage system protein H [K02437]

Modules complete in this genome:
  Ectoine biosynthesis, aspartate => ectoine (M00033)
